Purine nucleoside salvage in Paenibacillus apii

Class: Purine metabolism. Proteins placed by automatic annotation (unreviewed entries).

Member: purine-nucleoside phosphorylase (EC 2.4.2.1). Genes: G5B47_04070 (A0A6M1PGE6), G5B47_04065 (A0A6M1PI03)
  a purine 2'-deoxy-D-ribonucleoside + phosphate = a purine nucleobase + 2-deoxy-alpha-D-ribose 1-phosphate [RHEA:36431]
